phaeogem Chrysoparadoxa australica: (S)-lactate fermentation to propanoate, acetate and hydrogen
Organism: Chrysoparadoxa australica
10 reactions and 42 genes.

- ATP + acetate <-> ADP + acetyl phosphate in the cytosol. ATP:acetate phosphotransferase, encoded by (C_australica_Contig_3010_2_1 and C_australica_Contig_5778_1_1) or (C_australica_Contig_183_17_1).
- phosphate + acetyl-CoA <-> acetyl phosphate + CoA in the cytosol. Acetyl-CoA:orthophosphate acetyltransferase, encoded by (C_australica_Contig_601_5_4) or (C_australica_Contig_165_7_13) or (C_australica_Contig_21397_1_1) or (C_australica_Contig_10396_1_1).
- (S)-malate <-> fumarate + H2O in the cytosol. (S)-Malate hydro-lyase, encoded by (C_australica_Contig_22_15_1) or (C_australica_Contig_81_5_1) or (C_australica_Contig_788_6_1) or (C_australica_Contig_184_20_2) or (C_australica_Contig_6187_1_1 and C_australica_Contig_3556_1_1).
- a menaquinol + fumarate <-> a menaquinone + succinate in the cytosol. FRD, encoded by (C_australica_Contig_10202_1_1 and C_australica_Contig_717_4_1) or (C_australica_Contig_14_11_4) or (C_australica_Contig_965_9_1) or (C_australica_Contig_2466_2_1 and C_australica_Contig_21579_1_1 and C_australica_Contig_14_11_4) or (C_australica_Contig_717_4_1) or (C_australica_Contig_647_3_1) or (C_australica_Contig_10734_1_1 and C_australica_Contig_5873_1_1 and C_australica_Contig_17857_1_1) or (C_australica_Contig_21579_1_1) or (C_australica_Contig_7404_2_1) or (C_australica_Contig_647_3_1 and C_australica_Contig_3149_1_1) or (C_australica_Contig_3149_1_1) or (C_australica_Contig_10734_1_1 and C_australica_Contig_965_9_1 and C_australica_Contig_5873_1_1 and C_australica_Contig_17857_1_1) or (C_australica_Contig_2524_4_1).
- (S)-lactate + NAD+ <-> pyruvate + NADH + H+ in the cytosol. (S)-Lactate:NAD+ oxidoreductase, encoded by C_australica_Contig_4247_2_1.
- pyruvate + hydrogencarbonate + ATP -> H+ + oxaloacetate + ADP + phosphate in the cytosol. Pyruvate:carbon-dioxide ligase (ADP-forming), encoded by (C_australica_Contig_412_4_2) or (C_australica_Contig_3718_1_1) or (C_australica_Contig_12713_1_1).
- (S)-malate + NAD+ <-> oxaloacetate + NADH + H+ in the cytosol. (S)-malate:NAD+ oxidoreductase, encoded by (C_australica_Contig_791_8_1) or (C_australica_Contig_22_35_1) or (C_australica_Contig_153_13_1) or (C_australica_Contig_329_2_1) or (C_australica_Contig_4247_2_1).
- (R)-methylmalonyl-CoA <-> (S)-methylmalonyl-CoA in the cytosol. (R)-2-Methyl-3-oxopropanoyl-CoA 2-epimerase, encoded by C_australica_Contig_4426_1_1 and C_australica_Contig_1610_4_1 and C_australica_Contig_15560_1_1.
- (S)-methylmalonyl-CoA [cytosol] + H+ [extracellular] + Na+ [cytosol] -> CO2 [cytosol] + propanoyl-CoA [cytosol] + Na+ [extracellular]. (S)-2-Methyl-3-oxopropanoyl-CoA carboxy-lyase, encoded by C_australica_Contig_820_8_1.
- (R)-methylmalonyl-CoA <-> succinyl-CoA in the cytosol. (R)-2-Methyl-3-oxopropanoyl-CoA CoA-carbonylmutase, encoded by (C_australica_Contig_2504_1_1 and C_australica_Contig_3988_2_1 and C_australica_Contig_7415_1_1) or (C_australica_Contig_2504_1_1 and C_australica_Contig_3988_2_1 and C_australica_Contig_7415_1_1 and C_australica_Contig_913_5_2).

Genes: C_australica_Contig_3010_2_1, C_australica_Contig_5778_1_1, C_australica_Contig_183_17_1, C_australica_Contig_22_15_1, C_australica_Contig_81_5_1, C_australica_Contig_788_6_1, C_australica_Contig_184_20_2, C_australica_Contig_6187_1_1, C_australica_Contig_3556_1_1, C_australica_Contig_4247_2_1, C_australica_Contig_791_8_1, C_australica_Contig_22_35_1, C_australica_Contig_153_13_1, C_australica_Contig_329_2_1, C_australica_Contig_4426_1_1, C_australica_Contig_1610_4_1, C_australica_Contig_15560_1_1, C_australica_Contig_2504_1_1, C_australica_Contig_3988_2_1, C_australica_Contig_7415_1_1, C_australica_Contig_913_5_2, C_australica_Contig_601_5_4, C_australica_Contig_165_7_13, C_australica_Contig_21397_1_1, C_australica_Contig_10396_1_1, C_australica_Contig_412_4_2, C_australica_Contig_3718_1_1, C_australica_Contig_12713_1_1, C_australica_Contig_10202_1_1, C_australica_Contig_717_4_1, C_australica_Contig_14_11_4, C_australica_Contig_965_9_1, C_australica_Contig_2466_2_1, C_australica_Contig_21579_1_1, C_australica_Contig_647_3_1, C_australica_Contig_10734_1_1, C_australica_Contig_5873_1_1, C_australica_Contig_17857_1_1, C_australica_Contig_7404_2_1, C_australica_Contig_3149_1_1, C_australica_Contig_2524_4_1, C_australica_Contig_820_8_1